One subsystem of 2763061.3 (emmamglass/ProbioticsAndWomensHealth), a genome-scale metabolic model of Roseburia lenta: 3 reactions and 4 genes.
The model file names no subsystems; reactions are grouped by the subsystem or pathway that their identifiers have in BiGG, VMH, KEGG or MetaCyc, so a group may be only a fragment of its pathway.
The model names genes by KEGG entries, such as rho:RHOM_14390. These are probably homologs, not this organism's own genes.

1. Acetyl-Coa:Phosphate Acetyltransferase, EC 2.3.1.8
   Phosphate + Acetyl-CoA <-> Acetylphosphate + CoA  (cytosol)
   Genes: rho:RHOM_14390

2. Acetate Kinase (Ec:2.7.2.1), EC 2.7.2.15
   ATP + Acetate <-> ADP + Acetylphosphate  (cytosol)
   Genes: eba:ebA4979 or rho:RHOM_09880

3. (5-L-Glutamyl)-Peptide:Taurine 5-Glutamyltransferase, EC 2.3.2.2
   Taurine + (5-L-Glutamyl)-peptide <-> 5-Glutamyl-taurine + Peptide  (cytosol)
   Genes: hpaz:K756_11830

Genes: rho:RHOM_14390, eba:ebA4979, rho:RHOM_09880, hpaz:K756_11830

Subsystem: Taurine and hypotaurine metabolism